# Phytohormone action > abscisic acid > transport

Organism: Vaccinium macrocarpon
Source: MapMan bin assignment (PLAZA 5.0)

Phytohormone action > abscisic acid > transport > abscisic acid transporter (AIT) (2):
vmacro16325 vmacro19433

Identifier: 11.1.4
Parent bin: Phytohormone action > abscisic acid
Child terms with annotated genes: Phytohormone action > abscisic acid > transport > abscisic acid transporter (AIT) (2)
